Organism: Lepidothrix coronata. Proteins placed by automatic annotation (unreviewed entries).

Sub-pathway: (S)-allantoin from urate
Step 1 of 3: factor independent urate hydroxylase (EC 1.7.3.3). Genes: LOC108502196 (A0A6J0I0V5)
  urate + O2 + H2O = 5-hydroxyisourate + H2O2 [RHEA:21368]

Pathway: urate degradation (purine metabolism) in Lepidothrix coronata.
